Methionine Metabolism in Mycoplasma mycoides subsp mycoides SC str PG1
Subsystem of EMBL GEMs Mycoplasma mycoides subsp mycoides SC str PG1, a genome-scale metabolic model of Mycoplasma mycoides subsp mycoides SC str PG1. It holds 10 reactions and 3 genes.
The model file names no subsystems; reactions are grouped by the subsystem or pathway that their identifiers have in BiGG, VMH, KEGG or MetaCyc, so a group may be only a fragment of its pathway.

1. Adenosylhomocysteinase, EC 3.3.1.1
   S-Adenosyl-L-homocysteine + H2O ⇌ Adenosine + L-Homocysteine  (cytosol)

2. Cystathionine beta synthase, EC 4.2.1.22
   L-Homocysteine + L-Serine → L-Cystathionine + H2O  (cytosol)

3. Cystathionine b-lyase, EC 4.4.1.8
   L-Cystathionine + H2O → L-Homocysteine + Ammonium + Pyruvate  (cytosol)
   Genes: NP_975768.1

4. METS, EC 2.1.1.13
   5-Methyltetrahydrofolate + L-Homocysteine → L-Methionine + 5,6,7,8-Tetrahydrofolate  (cytosol)

5. Methionine adenosyltransferase, EC 2.5.1.6
   ATP + H2O + L-Methionine → S-Adenosyl-L-methionine + Phosphate + Diphosphate  (cytosol)
   Genes: NP_975478.1

6. Cytosine 5 methyltransferase, EC 2.1.1.37
   S-Adenosyl-L-methionine + Cytosine ⇌ S-Adenosyl-L-homocysteine + H+ + 5-Methylcytosine  (cytosol)

7. Methionine oxidation (spontaneous)
   Hydrogen peroxide + L-Methionine → H2O + L-Methionine Sulfoxide  (cytosol)
   Genes: none (spontaneous)

8. L-methionine-S-oxide reductase, EC 1.8.4.14
   L-Methionine Sulfoxide + Reduced thioredoxin → H2O + L-Methionine + Oxidized thioredoxin  (cytosol)
   Genes: NP_975750.1

9. Methionine oxidation 2 (spontaneous)
   Hydrogen peroxide + L-Methionine → H2O + L-methionine-R-sulfoxide  (cytosol)
   Genes: none (spontaneous)

10. L-methionine-R-sulfoxide reductase, EC 1.8.4.14
   L-methionine-R-sulfoxide + Reduced thioredoxin → H2O + L-Methionine + Oxidized thioredoxin  (cytosol)
   Genes: NP_975750.1